Dimethylallyl diphosphate biosynthesis in Pandoraea faecigallinarum

Class: Isoprenoid biosynthesis. Proteins placed by automatic annotation (unreviewed entries).

Sub-pathway: dimethylallyl diphosphate from (2E)-4-hydroxy-3-methylbutenyl diphosphate
Step 1 of 1: 4-hydroxy-3-methylbut-2-enyl diphosphate reductase (EC 1.17.7.4). Genes: ispH (AB870_18080, A0A0H3WV62)
  isopentenyl diphosphate + 2 oxidized [2Fe-2S]-[ferredoxin] + H2O = (2E)-4-hydroxy-3-methylbut-2-enyl diphosphate + 2 reduced [2Fe-2S]-[ferredoxin] + 2 H(+) [RHEA:24488]
  dimethylallyl diphosphate + 2 oxidized [2Fe-2S]-[ferredoxin] + H2O = (2E)-4-hydroxy-3-methylbut-2-enyl diphosphate + 2 reduced [2Fe-2S]-[ferredoxin] + 2 H(+) [RHEA:24825]
Step 1 of 1: 4-hydroxy-3-methylbut-2-enyl diphosphate reductase (EC 1.17.7.4). Genes: ispH (AB870_06210, A0A0H3WTD5)
  dimethylallyl diphosphate + 2 oxidized [2Fe-2S]-[ferredoxin] + H2O = (2E)-4-hydroxy-3-methylbut-2-enyl diphosphate + 2 reduced [2Fe-2S]-[ferredoxin] + 2 H(+) [RHEA:24825]
  isopentenyl diphosphate + 2 oxidized [2Fe-2S]-[ferredoxin] + H2O = (2E)-4-hydroxy-3-methylbut-2-enyl diphosphate + 2 reduced [2Fe-2S]-[ferredoxin] + 2 H(+) [RHEA:24488]
